# APOBEC3G
Organism: Homo sapiens
Evidence: text mining, prediction, high-throughput screens or automatic expansion of pathway diagrams; not curated as such by hand
Identifier: Q9HC16
Protein name: DNA dC->dU-editing enzyme APOBEC-3G

Text-mined or predicted regulation:
- Transcription factors without a cited paper, each regulates transcription of APOBEC3G: CEBPA, TFAP2C, ZNF263 [PAZAR, DoRothEA confidence D]